# Aradu.H2IIR targets

Organism: Arachis duranensis
Source: PlantRegMap
Method: promoter motif matches that lie in conserved elements or pass the FunTFBS conservation filter

Targets with a functional binding site (FunTFBS) (6):
Aradu.7C629, Aradu.97A5I, Aradu.II9DW, Aradu.SY0M5, Aradu.YFR3R, Aradu.X3GS1

Targets with a motif in a conserved element (74):
Aradu.J35R4, Aradu.V3UH8, Aradu.M1P8G, Aradu.U5NU2, Aradu.C7JRZ, Aradu.GU6SK, Aradu.FCF8I, Aradu.EEA88, Aradu.WNQ8E, Aradu.V49C9, Aradu.4G24A, Aradu.82EWE, Aradu.3J25S, Aradu.3B2S6, Aradu.4M5CC, Aradu.HU8ZS, Aradu.AF7PL, Aradu.63SET, Aradu.TRE4K, Aradu.SV9VB, Aradu.CK0W6, Aradu.USI0I, Aradu.MX3T7, Aradu.E3XNU, Aradu.F6HJK,
Aradu.1SQ20, Aradu.0ES15, Aradu.3838F, Aradu.S87YT, Aradu.X8TIY, Aradu.ZBQ5D, Aradu.XJ48N, Aradu.1F737, Aradu.FMQ5Y, Aradu.AA2QE, Aradu.LT4XX, Aradu.4IC4Q, Aradu.Z8CXJ, Aradu.RUI95, Aradu.E16S5, Aradu.EEH7X, Aradu.3N07P, Aradu.F7E8U, Aradu.ELJ1R, Aradu.81HER, Aradu.NL7ZG, Aradu.Q5AP0, Aradu.QB3HQ, Aradu.Z6U3E, Aradu.GZ01V,
Aradu.VZL3F, Aradu.HQ3P2, Aradu.HG75V, Aradu.EWN1E, Aradu.D7HWB, Aradu.LQH2Y, Aradu.38P9P, Aradu.M11AR, Aradu.MCA4R, Aradu.FBS7H, Aradu.ET989, Aradu.9DJ4L, Aradu.IFQ8D, Aradu.HV4HR, Aradu.74HXY, Aradu.08H0Q, Aradu.F6LZ6, Aradu.CSD7Q, Aradu.T0VLB, Aradu.EI6YW, Aradu.991QN, Aradu.0WX58, Aradu.075C2, Aradu.M3Z2R
